A KEGG organism pathway
Organism: Sphingobium yanoikuyae (Prokaryotes > Bacteria > Alphaproteobacteria > Sphingobium)
Derived from the reference map by orthology, which does not show that the pathway is active here.

## Interactions and regulation (reference wiring, genes placed by orthology)
  Key: -> activation, -| inhibition, => induced expression, =| repressed expression, --- binding, -+- dissociation, ..> indirect effect, -/- lost interaction, ... state change.
  A6768_00330 [cheA] -> A6768_00340 [cheY]; A6768_00345 [cheB]/A6768_22775 [cheBR] (phosphorylation)
  A6768_00345 [cheB]/A6768_22775 [cheBR] -> A6768_00385 [mcp] group (A6768_00385 [mcp], A6768_03820 [mcp], A6768_09675 [mcp], A6768_18630 [mcp], A6768_24135 [mcp]) (demethylation, inhibition)
  A6768_00385 [mcp] group -> the complex of A6768_00335 [cheW] + A6768_00330 [cheA]
  A6768_00340 [cheY] ..> the complex of fliN + A6768_16090 [fliM] + fliG
  the complex of fliN + A6768_16090 [fliM] + fliG ..> the complex of motA/A6768_16190 [motA] + A6768_16255 [motB]
  A6768_00350 [cheR]/A6768_03560 [cheR]/A6768_22775 [cheBR] -> A6768_00385 [mcp] group (methylation, inhibition)
  fliN -| A6768_00340 [cheY] (dephosphorylation)
  D-Ribose -> A6768_20160 [rbsB]

## Genes
  A6768_00385: chemotaxis protein [K03406]
  A6768_03820: chemotaxis protein [K03406]
  A6768_09675: chemotaxis protein [K03406]
  A6768_18630: chemotaxis protein [K03406]
  A6768_24135: chemotaxis protein [K03406]
  A6768_20160: sugar ABC transporter substrate-binding protein [K10439]
  A6768_00330: chemotaxis protein CheA [K03407; EC 2.7.13.3]
  A6768_00335: chemotaxis protein [K03408]
  A6768_00340: response regulator [K03413]
  A6768_00345: chemotaxis response regulator protein-glutamate methylesterase [K03412; EC 3.1.1.61, 3.5.1.44]
  A6768_22775: chemotaxis protein [K13924; EC 2.1.1.80, 3.1.1.61]
  A6768_00350: protein-glutamate O-methyltransferase [K00575; EC 2.1.1.80]
  A6768_03560: chemotaxis protein CheR [K00575; EC 2.1.1.80]
  fliG (A6768_16120): flagellar motor switch protein FliG [K02410]
  A6768_16090: flagellar motor switch protein FliM [K02416]
  fliN (A6768_16085): flagellar motor switch protein FliN [K02417]
  A6768_16190: flagellar motor protein [K02556]
  motA (A6768_16250): flagellar motor stator protein MotA [K02556]
  A6768_16255: flagellar motor protein MotB [K02557]

This pathway is Bacterial chemotaxis - Sphingobium yanoikuyae.
KEGG pathway sya02030
Class: Cellular Processes > Cell motility

Chemotaxis is the process by which cells sense chemical gradients in their environment and then move towards more favorable conditions. In chemotaxis, events at the receptors control autophosphorylation of the CheA histidine kinase, and the phosphohistidine is the substrate for the response regulator CheY, which catalyzes the transfer of the phosphoryl group to a conserved aspartate. The resulting CheY-P can interact with the switch mechanism in the motor. This interaction causes a change in behavior, such as in direction or speed of rotation of flagella.
